MapMan bin: Carbohydrate metabolism > starch metabolism > biosynthesis > starch synthase activities > starch synthase (SSIII)
Species: Musa acuminata
Database: MapMan bin assignment (PLAZA 5.0)
Identifier: 3.2.2.4.3
Parent bin: Carbohydrate metabolism > starch metabolism > biosynthesis > starch synthase activities

Genes assigned to this bin (2):
- Ma05_g00630
- Ma11_g17040
